Molybdopterin biosynthesis in Bipolaris zeicola 26-R-13

Class: Cofactor biosynthesis. Proteins placed by automatic annotation (unreviewed entries).

Member: molybdopterin synthase (EC 2.8.1.12). Genes: cnxH (COCCADRAFT_40111, W6YEB2)
  2 [molybdopterin-synthase sulfur-carrier protein]-C-terminal-Gly-aminoethanethioate + cyclic pyranopterin phosphate + H2O = molybdopterin + 2 [molybdopterin-synthase sulfur-carrier protein]-C-terminal Gly-Gly + 2 H(+) [RHEA:26333]
Member: molybdopterin-synthase adenylyltransferase (EC 2.7.7.80); molybdopterin synthase sulfurtransferase (EC 2.8.1.11). Genes: uba4 (COCCADRAFT_95876, W6YDB5)
  [molybdopterin-synthase sulfur-carrier protein]-C-terminal Gly-Gly + ATP + H(+) = [molybdopterin-synthase sulfur-carrier protein]-C-terminal Gly-Gly-AMP + diphosphate [RHEA:43616]
  [molybdopterin-synthase sulfur-carrier protein]-C-terminal Gly-Gly-AMP + S-sulfanyl-L-cysteinyl-[cysteine desulfurase] + AH2 = [molybdopterin-synthase sulfur-carrier protein]-C-terminal-Gly-aminoethanethioate + L-cysteinyl-[cysteine desulfurase] + A + AMP + 2 H(+) [RHEA:48612]
Member: GTP 3',8-cyclase (EC 4.1.99.22). Genes: COCCADRAFT_81307 (W6YIQ4)
  GTP + AH2 + S-adenosyl-L-methionine = (8S)-3',8-cyclo-7,8-dihydroguanosine 5'-triphosphate + 5'-deoxyadenosine + L-methionine + A + H(+) [RHEA:49576]
Member: cyclic pyranopterin monophosphate synthase (EC 4.6.1.17). Genes: COCCADRAFT_282 (W6Z687)
  (8S)-3',8-cyclo-7,8-dihydroguanosine 5'-triphosphate = cyclic pyranopterin phosphate + diphosphate [RHEA:49580]
Other members. Genes: COCCADRAFT_40443 (W6XV95), cnxG (COCCADRAFT_35123, W6YCK9)
